A KEGG organism pathway
Organism: Vollenhovia emeryi (Eukaryotes > Animals > Insects > Hymenoptera)
Derived from the reference map by orthology, which does not show that the pathway is active here.

Interactions and regulation (reference wiring, genes placed by orthology)
  Key: -> activation, -| inhibition, => induced expression, =| repressed expression, --- binding, -+- dissociation, ..> indirect effect, -/- lost interaction, ... state change.
  PAN2 --- PAN3

Genes
  Pfk (105562891): ATP-dependent 6-phosphofructokinase isoform X1 [K00850; EC 2.7.1.11]
  PNPase (105561442): polyribonucleotide nucleotidyltransferase [K00962; EC 2.7.7.8]
  105558234: poly(A) polymerase [K00970; EC 2.7.7.19]
  105558631: enolase-like [K01689; EC 4.2.1.11]
  Eno (105565067): enolase isoform X1 [K01689; EC 4.2.1.11]
  105560925: non-canonical poly(A) RNA polymerase PAPD5/7 [K03514; EC 2.7.7.19]
  Rrp45 (105570641): exosome complex component RRP45 [K03678]
  Naam (105564199): exosome complex component RRP4 [K03679]
  Hsc70-5 (105568002): molecular chaperone DnaK [K04043]
  105558001: chaperonin GroEL [K04077; EC 5.6.1.7]
  Cnot4 (105570040): CCR4-NOT transcription complex subunit 4 [K10643; EC 2.3.2.27]
  Ski6 (105567906): exosome complex component RRP41 [K11600]
  PAN2 (105561107): PAB-dependent poly(A)-specific ribonuclease subunit 2 [K12571; EC 3.1.13.4]
  PAN3 (105562776): PAB-dependent poly(A)-specific ribonuclease subunit 3 [K12572]
  Not3 (105562455): CCR4-NOT transcription complex subunit 3 [K12580]
  Pop2 (105564900): CCR4-NOT transcription complex subunit 7/8 [K12581]
  Dcps (105564814): m7GpppX diphosphatase [K12584; EC 3.6.1.59]
  105561661: exosome complex component RRP43 [K12586]
  105559250: exosome complex component MTR3 [K12587]
  Rrp42 (105565559): exosome complex component RRP42 [K12589]
  Rrp46 (105567705): exosome complex component RRP46 [K12590]
  Rrp6 (105561777): exosome complex exonuclease RRP6 [K12591; EC 3.1.13.-]
  105562842: exosome complex protein LRP1 [K12592]
  Mpp6 (105569349): M-phase phosphoprotein 6, animal type [K12593]
  Mtr4 (105561605): ATP-dependent RNA helicase DOB1 [K12598; EC 5.6.2.6]
  tst (105559593): antiviral helicase SKI2 [K12599; EC 5.6.2.6]
  105567688: superkiller protein 3 [K12600]
  105563322: WD repeat-containing protein 61 [K12602]
  twin (105560909): CCR4-NOT transcription complex subunit 6 [K12603; EC 3.1.13.4]
  Not1 (105565098): CCR4-NOT transcription complex subunit 1 [K12604]
  105560659: CCR4-NOT transcription complex subunit 2 [K12605]
  Rcd-1 (105560720): CCR4-NOT transcription complex subunit 9 [K12606]
  Not10 (105560267): CCR4-NOT transcription complex subunit 10 [K12607]
  DCP1 (105565183): mRNA-decapping enzyme 1B [K12611; EC 3.-.-.-]
  DCP2 (105564338): mRNA-decapping enzyme subunit 2 [K12613; EC 3.6.1.62]
  me31B (105559850): ATP-dependent RNA helicase DDX6/DHH1 [K12614; EC 5.6.2.7]
  Edc3 (105563294): enhancer of mRNA-decapping protein 3 [K12615]
  Ge-1 (105565941): enhancer of mRNA-decapping protein 4 [K12616]
  Patr-1 (105558829): DNA topoisomerase 2-associated protein PAT1 [K12617]
  pcm (105563097): 5'-3' exoribonuclease 1 [K12618; EC 3.1.13.-]
  Rat1 (105569456): 5'-3' exoribonuclease 2 [K12619; EC 3.1.13.-]
  LSm1 (105567585): U6 snRNA-associated Sm-like protein LSm1 [K12620]
  105570262: U6 snRNA-associated Sm-like protein LSm2 [K12621]
  LSm3 (105570626): U6 snRNA-associated Sm-like protein LSm3 [K12622]
  105559298: U6 snRNA-associated Sm-like protein LSm4 [K12623]
  105561279: U6 snRNA-associated Sm-like protein LSm5 [K12624]
  105567069: U6 snRNA-associated Sm-like protein LSm6 [K12625]
  LSm7 (105569342): U6 snRNA-associated Sm-like protein LSm7 [K12626]
  105564145: U6 snRNA-associated Sm-like protein LSm8 [K12627]
  105562087: ATP-dependent RNA helicase DHX36 [K14442; EC 5.6.2.6]
  105562410: protein Tob1-like isoform X1 [K14443]
  105563016: maternal B9.15 protein-like [K14443]

The pathway described above: RNA degradation - Vollenhovia emeryi
KEGG pathway vem03018
Class: Genetic Information Processing > Folding, sorting and degradation
